Organism: Lolium perenne
Source: MapMan bin assignment (PLAZA 5.0)

Genes assigned to this bin (1):
- V3.Lp_chr4_0G25018

MapMan bin: Secondary metabolism > terpenoids > carotenoid biosynthesis > carotenes > phytoene desaturase (PDS)
Identifier: 9.1.6.1.2
Parent bin: Secondary metabolism > terpenoids > carotenoid biosynthesis > carotenes
